biotin-carboxyl carrier protein assembly

Organism: Shewanella oneidensis MR-1
Source: SONE211586Cyc 22.5 (computationally predicted pathway/genome database)

Reaction steps:
1. a [biotin carboxyl-carrier protein]-L-lysine + biotin + ATP => diphosphate + AMP + a [biotin carboxyl-carrier protein]-N6-biotinyl-L-lysine + H+ (EC 6.3.4.15; BIOTINLIG-RXN)
   enzyme: bifunctional biotin operon repressor/biotin-[acetyl-CoA-carboxylase] ligase BirA, encoded by birA (SO_0214); located in cytosol
2. 2 [biotin carboxyl-carrier protein]-N6-biotinyl-L-lysine => a [biotin carboxyl-carrier-protein dimer]-N6-biotinyl-L-lysine (RXN-7101; spontaneous)
3. a [biotin carboxyl-carrier-protein dimer]-N6-biotinyl-L-lysine + hydrogencarbonate + ATP => phosphate + a [carboxyl-carrier protein dimer]-N6-carboxybiotinyl-L-lysine + ADP + H+ (EC 6.3.4.14; BIOTIN-CARBOXYL-RXN)
   enzyme: acetyl-CoA carboxylase, biotin carboxyl carrier protein, encoded by accB (SO_0511)
   enzyme: acetyl-CoA carboxylase multifunctional enzyme AccADCB, encoded by accADCB (SO_0840); located in inner membrane
   follows step 4
4. acetyl-CoA + a [carboxyl-carrier protein dimer]-N6-carboxybiotinyl-L-lysine => malonyl-CoA + a [biotin carboxyl-carrier-protein dimer]-N6-biotinyl-L-lysine (EC 2.1.3; RXN0-5055)
   enzyme: acetyl-CoA carboxyltransferase, encoded by liuD (SO_1894); located in cytosol; evidence: computational, PMID 15189570

Genes (4): birA, accB, accADCB, liuD

Identifier: PWY0-1264
Synonyms: BCCP assembly
Pathway class: Fatty Acid and Lipid Biosynthesis
Evidence: computational
